# Biotin metabolism - Ferrovibrio terrae
KEGG pathway fer00780
Organism: Ferrovibrio terrae (Prokaryotes > Bacteria > Alphaproteobacteria > Ferrovibrio)
The steps and any description are KEGG's general ones. This genome's genes are matched to them by orthology.
Class: Metabolism > Metabolism of cofactors and vitamins

[Pimeloyl-ACP biosynthesis, BioC-BioH pathway, malonyl-ACP => pimeloyl-ACP (module M00572, partly present)]
Step 1: Malonyl-[acyl-carrier protein] => Malonyl-[acp] methyl ester. Reaction R09543. No gene is listed for this step.
Step 2: Malonyl-[acp] methyl ester => 3-Ketoglutaryl-[acp] methyl ester. Malonyl-[acp] methyl ester + Malonyl-[acyl-carrier protein] <=> 3-Ketoglutaryl-[acp] methyl ester + CO2 + Acyl-carrier protein (R10115, EC 2.3.1.179, 2.3.1.41). Catalysed by 3-oxoacyl-[acyl-carrier-protein] synthase I: fabB (FNB15_07635); 3-oxoacyl-[acyl-carrier-protein] synthase II: fabF (FNB15_08545), fabF (FNB15_19350).
Step 3: 3-Ketoglutaryl-[acp] methyl ester => 3-Hydroxyglutaryl-[acp] methyl ester. 3-Ketoglutaryl-[acp] methyl ester + NADPH + H+ <=> 3-Hydroxyglutaryl-[acp] methyl ester + NADP+ (R10116, EC 1.1.1.100). Catalysed by 3-oxoacyl-[acyl-carrier protein] reductase: FNB15_15125, fabG (FNB15_19360), FNB15_14325, FNB15_10155, FNB15_18940, FNB15_03255, FNB15_00135, FNB15_09885.
Step 4: 3-Hydroxyglutaryl-[acp] methyl ester => Enoylglutaryl-[acp] methyl ester. 3-Hydroxyglutaryl-[acp] methyl ester <=> Enoylglutaryl-[acp] methyl ester + H2O (R10117, EC 4.2.1.59). Catalysed by 3-hydroxyacyl-[acyl-carrier-protein] dehydratase: fabZ (FNB15_17540).
Step 5: Enoylglutaryl-[acp] methyl ester => Glutaryl-[acp] methyl ester. Enoylglutaryl-[acp] methyl ester + NADPH + H+ <=> Glutaryl-[acp] methyl ester + NADP+ (R10118, EC 1.3.1.10). Catalysed by enoyl-[acyl-carrier protein] reductase I: fabI (FNB15_07210), FNB15_07630.
Step 6: Glutaryl-[acp] methyl ester => 3-Ketopimeloyl-[acp] methyl ester. Glutaryl-[acp] methyl ester + Malonyl-[acyl-carrier protein] <=> 3-Ketopimeloyl-[acp] methyl ester + CO2 + Acyl-carrier protein (R10119, EC 2.3.1.179, 2.3.1.41). Catalysed by 3-oxoacyl-[acyl-carrier-protein] synthase I: fabB; 3-oxoacyl-[acyl-carrier-protein] synthase II: fabF.
Step 7: 3-Ketopimeloyl-[acp] methyl ester => 3-Hydroxypimeloyl-[acp] methyl ester. 3-Ketopimeloyl-[acp] methyl ester + NADPH + H+ <=> 3-Hydroxypimeloyl-[acp] methyl ester + NADP+ (R10120, EC 1.1.1.100). Catalysed by 3-oxoacyl-[acyl-carrier protein] reductase: FNB15_15125, fabG, FNB15_14325, FNB15_10155, FNB15_18940, FNB15_03255, FNB15_00135, FNB15_09885.
Step 8: 3-Hydroxypimeloyl-[acp] methyl ester => Enoylpimeloyl-[acp] methyl ester. 3-Hydroxypimeloyl-[acp] methyl ester <=> Enoylpimeloyl-[acp] methyl ester + H2O (R10121, EC 4.2.1.59). Catalysed by 3-hydroxyacyl-[acyl-carrier-protein] dehydratase: fabZ.
Step 9: Enoylpimeloyl-[acp] methyl ester => Pimeloyl-[acyl-carrier protein] methyl ester. Enoylpimeloyl-[acp] methyl ester + NADPH + H+ <=> Pimeloyl-[acyl-carrier protein] methyl ester + NADP+ (R10122, EC 1.3.1.10). Catalysed by enoyl-[acyl-carrier protein] reductase I: fabI, FNB15_07630.
Step 10: Pimeloyl-[acyl-carrier protein] methyl ester => Pimeloyl-[acyl-carrier protein]. Reaction R09725. No gene is listed for this step.

[Further reactions]
  Biotin => Biotinyl-5'-AMP. ATP + Biotin <=> Diphosphate + Biotinyl-5'-AMP (R01074, EC 6.3.4.15). Catalysed by BirA family transcriptional regulator, biotin operon repressor / biotin---[acetyl-CoA-carboxylase] ligase: FNB15_17685.
  Biotinyl-5'-AMP => Holo-[carboxylase]. Biotinyl-5'-AMP + Apo-[carboxylase] <=> AMP + Holo-[carboxylase] (R05145, EC 6.3.4.15). Catalysed by BirA family transcriptional regulator, biotin operon repressor / biotin---[acetyl-CoA-carboxylase] ligase: FNB15_17685.
